Solute transport > carrier-mediated transport > MOP superfamily
Oryza alta, MapMan bin assignment (PLAZA 5.0)

Identifier: 24.2.4
Parent bin: Solute transport > carrier-mediated transport
Child terms with annotated genes: Solute transport > carrier-mediated transport > MOP superfamily > MATE family (109); Solute transport > carrier-mediated transport > MOP superfamily > lipid-linked oligosaccharide transporter (RFT) (2)

Solute transport > carrier-mediated transport > MOP superfamily > MATE family (109):
- GWHGAZTO000864
- GWHGAZTO001191
- GWHGAZTO001324
- GWHGAZTO002907
- GWHGAZTO004430
- GWHGAZTO005232
- GWHGAZTO006648
- GWHGAZTO006649
- GWHGAZTO007442
- GWHGAZTO007472
- GWHGAZTO008014
- GWHGAZTO008016
- GWHGAZTO008018
- GWHGAZTO008020
- GWHGAZTO009241
- GWHGAZTO009455
- GWHGAZTO010101
- GWHGAZTO010265
- GWHGAZTO010267
- GWHGAZTO010270
- GWHGAZTO013320
- GWHGAZTO013491
- GWHGAZTO013492
- GWHGAZTO015391
- GWHGAZTO015899
- GWHGAZTO016338
- GWHGAZTO016772
- GWHGAZTO016773
- GWHGAZTO020068
- GWHGAZTO021486
- GWHGAZTO021602
- GWHGAZTO022507
- GWHGAZTO022801
- GWHGAZTO022920
- GWHGAZTO025117
- GWHGAZTO025118
- GWHGAZTO025119
- GWHGAZTO025120
- GWHGAZTO025129
- GWHGAZTO025587
- GWHGAZTO027525
- GWHGAZTO027697
- GWHGAZTO029124
- GWHGAZTO030991
- GWHGAZTO035845
- GWHGAZTO036074
- GWHGAZTO038432
- GWHGAZTO038436
- GWHGAZTO039305
- GWHGAZTO041715
- GWHGAZTO044036
- GWHGAZTO044176
- GWHGAZTO049009
- GWHGAZTO049632
- GWHGAZTO049633
- GWHGAZTO049683
- GWHGAZTO049792
- GWHGAZTO051856
- GWHGAZTO051857
- GWHGAZTO052354
- GWHGAZTO052592
- GWHGAZTO053567
- GWHGAZTO055303
- GWHGAZTO056771
- GWHGAZTO057579
- GWHGAZTO058960
- GWHGAZTO060115
- GWHGAZTO060116
- GWHGAZTO060140
- GWHGAZTO060439
- GWHGAZTO060442
- GWHGAZTO060445
- GWHGAZTO061766
- GWHGAZTO062341
- GWHGAZTO062342
- GWHGAZTO064546
- GWHGAZTO065317
- GWHGAZTO067717
- GWHGAZTO068069
- GWHGAZTO071729
- GWHGAZTO073099
- GWHGAZTO073218
- GWHGAZTO073219
- GWHGAZTO073220
- GWHGAZTO073437
- GWHGAZTO075134
- GWHGAZTO075138
- GWHGAZTO075149
- GWHGAZTO075548
- GWHGAZTO077394
- GWHGAZTO077554
- GWHGAZTO078793
- GWHGAZTO080662
- GWHGAZTO080663
- GWHGAZTO085017
- GWHGAZTO087172
- GWHGAZTO087177
- GWHGAZTO087181
- GWHGAZTO088011
- GWHGAZTO089180
- GWHGAZTO089440
- GWHGAZTO091550
- GWHGAZTO091678
- GWHGAZTO095646
- GWHGAZTO096212
- GWHGAZTO096253
- GWHGAZTO098270
- GWHGAZTO098753
- GWHGAZTO099006

Solute transport > carrier-mediated transport > MOP superfamily > lipid-linked oligosaccharide transporter (RFT) (2):
- GWHGAZTO043853
- GWHGAZTO091421
